# 676743522 targets

Organism: Sisymbrium irio
Source: PlantRegMap
Method: promoter scan with the factor's binding motif, no further support

Genes with the motif in their promoter (850):
676699346, 676713494, 676741120, 676763730, 676698648, 676748668, 676794698, 676744800, 676722816, 676707764, 676725552, 676714586, 676711588, 676737166, 676704622, 676703572, 676754102, 676706450, 676767310, 676715838, 676761164, 676743752, 676700412, 676703046, 676760112,
676758604, 676731630, 676783224, 676734202, 676780670, 676795036, 676782008, 676739078, 676757590, 676722818, 676714468, 676743310, 676746962, 676751788, 676750996, 676726584, 676772324, 676696272, 676756676, 676745162, 676754136, 676771370, 676703678, 676768722, 676740368,
676752326, 676767788, 676773076, 676793918, 676767204, 676718492, 676699884, 676711842, 676714516, 676790580, 676724844, 676732298, 676759298, 676778458, 676753048, 676720606, 676703146, 676706082, 676705800, 676731392, 676714934, 676750512, 676696956, 676724738, 676738120,
676788252, 676756368, 676701892, 676747812, 676739704, 676741278, 676732750, 676754606, 676785100, 676780026, 676768502, 676745284, 676696244, 676723856, 676734198, 676792782, 676734972, 676793950, 676710824, 676771346, 676792222, 676719912, 676703974, 676715704, 676771926,
676704362, 676792078, 676717584, 676794608, 676786906, 676778898, 676768264, 676710572, 676764470, 676791292, 676725730, 676730842, 676756542, 676711590, 676757058, 676781612, 676779564, 676768300, 676699570, 676755288, 676770492, 676715798, 676770838, 676735920, 676745008,
676736410, 676741620, 676757006, 676747684, 676786738, 676769326, 676714006, 676731766, 676766088, 676707226, 676712672, 676741532, 676783822, 676792226, 676701066, 676709436, 676792076, 676739906, 676714556, 676781162, 676768596, 676777068, 676757182, 676742776, 676702232,
676703008, 676702320, 676791408, 676711708, 676725372, 676757772, 676770364, 676763184, 676703610, 676764894, 676722334, 676702162, 676732922, 676728264, 676719946, 676706944, 676706192, 676745960, 676730008, 676735586, 676748892, 676743444, 676768916, 676706562, 676772530,
676749138, 676718358, 676726300, 676780672, 676767426, 676717598, 676735670, 676698754, 676720848, 676790920, 676746778, 676781402, 676751040, 676781514, 676754800, 676707270, 676788516, 676766294, 676739468, 676778884, 676713618, 676703112, 676755202, 676769736, 676763578,
676724958, 676783792, 676785806, 676735924, 676745610, 676700402, 676777030, 676730788, 676793390, 676736588, 676742690, 676707712, 676782454, 676769112, 676700640, 676697104, 676782640, 676697222, 676750830, 676779928, 676707008, 676725112, 676707624, 676779530, 676724236,
676783124, 676788142, 676788644, 676783800, 676738688, 676698822, 676791258, 676775496, 676704960, 676734340, 676770256, 676731338, 676731018, 676782064, 676767384, 676719980, 676703350, 676730650, 676749234, 676775404, 676711862, 676720846, 676769794, 676766724, 676726314,
676726040, 676783790, 676734418, 676720886, 676737352, 676695948, 676757646, 676769174, 676714210, 676711132, 676785170, 676701452, 676735922, 676758430, 676734400, 676751248, 676760640, 676786740, 676716328, 676772806, 676717138, 676731556, 676706162, 676754086, 676793908,
676767560, 676719842, 676783388, 676789872, 676767728, 676729488, 676740434, 676726578, 676791318, 676783762, 676768966, 676702030, 676787056, 676731592, 676713672, 676768914, 676760214, 676735736, 676727672, 676745366, 676778384, 676750154, 676771622, 676787366, 676724924,
676722464, 676696488, 676789894, 676790308, 676783190, 676793488, 676781872, 676755818, 676772526, 676717206, 676724904, 676775534, 676716128, 676780498, 676749218, 676758598, 676782668, 676741606, 676728262, 676728414, 676783802, 676725060, 676735390, 676773374, 676742628,
676710626, 676778152, 676774198, 676793938, 676769000, 676756428, 676697544, 676747774, 676793594, 676727330, 676717248, 676709646, 676764532, 676707794, 676738318, 676704952, 676774986, 676707430, 676769068, 676794206, 676766664, 676784964, 676710498, 676759554, 676775844,
676776980, 676734168, 676777718, 676698344, 676789182, 676762954, 676793588, 676750436, 676735940, 676739026, 676780596, 676696836, 676740990, 676741360, 676738506, 676749862, 676774166, 676768560, 676792738, 676794670, 676719292, 676769490, 676718666, 676725646, 676789656,
676783342, 676706570, 676788584, 676764628, 676781614, 676712790, 676747030, 676708862, 676769624, 676717314, 676702100, 676770742, 676758554, 676745348, 676722840, 676705546, 676706448, 676702452, 676763570, 676712028, 676709266, 676716030, 676708030, 676718756, 676778792,
676709206, 676784932, 676708570, 676785934, 676699420, 676774038, 676771600, 676748114, 676744974, 676772936, 676764208, 676700082, 676717276, 676758968, 676700098, 676784610, 676768546, 676767834, 676762176, 676714212, 676771442, 676706346, 676762848, 676764166, 676764816,
676764172, 676755162, 676706152, 676780406, 676721958, 676711710, 676769172, 676746400, 676718580, 676726560, 676782630, 676787976, 676751134, 676701334, 676738324, 676774162, 676747974, 676743748, 676705434, 676788106, 676715674, 676746812, 676755488, 676754060, 676771752,
676762206, 676741056, 676711660, 676720474, 676741222, 676772608, 676794830, 676767836, 676769028, 676701700, 676748724, 676709556, 676785374, 676774352, 676779826, 676733756, 676778758, 676708958, 676715512, 676708332, 676695924, 676754732, 676740182, 676761692, 676779316,
676736978, 676790316, 676770508, 676772636, 676778632, 676783370, 676742926, 676764576, 676705760, 676697346, 676793582, 676702058, 676696718, 676775278, 676779170, 676773000, 676712960, 676773788, 676716280, 676759464, 676789838, 676748478, 676753002, 676699816, 676696760,
676767696, 676705898, 676755184, 676768188, 676717054, 676790242, 676785928, 676730566, 676700906, 676771568, 676743506, 676699726, 676794648, 676738006, 676738698, 676789466, 676711816, 676774468, 676777100, 676715274, 676701464, 676762856, 676737634, 676769966, 676715652,
676714074, 676770044, 676769786, 676732948, 676718828, 676791898, 676775410, 676707298, 676705826, 676777612, 676777088, 676737612, 676788692, 676732592, 676761780, 676790974, 676786698, 676702300, 676769894, 676751808, 676710528, 676717610, 676709822, 676761872, 676771608,
676731410, 676695498, 676745516, 676742564, 676732952, 676752616, 676785172, 676766238, 676775192, 676739140, 676766078, 676708548, 676791750, 676769200, 676756100, 676718656, 676713620, 676699774, 676777622, 676770938, 676753262, 676759132, 676750528, 676760172, 676777728,
676703314, 676722606, 676739874, 676790872, 676758704, 676713984, 676697340, 676696694, 676740134, 676784168, 676728158, 676722866, 676761882, 676776936, 676759956, 676719944, 676771606, 676700618, 676788044, 676772748, 676767790, 676731434, 676733034, 676783876, 676737880,
676756700, 676779924, 676765950, 676736158, 676719978, 676715628, 676704600, 676764570, 676698424, 676714108, 676783180, 676745786, 676782132, 676705862, 676770824, 676781874, 676737476, 676703436, 676725026, 676769942, 676724184, 676744226, 676778460, 676711760, 676780454,
676779618, 676725874, 676764750, 676783846, 676708922, 676793910, 676705390, 676715762, 676762208, 676768522, 676727930, 676759794, 676741350, 676718670, 676712508, 676699166, 676721692, 676716784, 676743004, 676777598, 676731504, 676705852, 676768234, 676754202, 676783392,
676711864, 676758388, 676731478, 676724836, 676703272, 676770214, 676710172, 676707914, 676736998, 676768158, 676745608, 676702538, 676792164, 676713876, 676758266, 676695154, 676718564, 676778698, 676765090, 676791278, 676699542, 676739466, 676794776, 676755560, 676734352,
676704162, 676742818, 676734792, 676740884, 676744070, 676788494, 676717140, 676721518, 676713746, 676762384, 676776746, 676788604, 676710422, 676780238, 676751446, 676775614, 676752676, 676784660, 676734014, 676790322, 676720016, 676711882, 676754100, 676719848, 676715794,
676702432, 676722444, 676719134, 676788724, 676710444, 676725240, 676738436, 676744414, 676731936, 676792552, 676775878, 676757078, 676721604, 676740750, 676770818, 676717628, 676757210, 676708728, 676716130, 676766818, 676786766, 676715152, 676721452, 676740856, 676729198,
676736542, 676751492, 676722660, 676781748, 676788810, 676734390, 676792520, 676699112, 676760430, 676738892, 676773856, 676701606, 676783116, 676774200, 676705602, 676771068, 676714720, 676701270, 676731320, 676774774, 676748010, 676774610, 676766842, 676705586, 676764794,
676718966, 676772754, 676732490, 676724272, 676699082, 676715764, 676735764, 676765092, 676733758, 676699334, 676696060, 676767994, 676742408, 676705684, 676723308, 676727826, 676764344, 676702142, 676794652, 676745098, 676712848, 676786986, 676768056, 676783954, 676767996,
676725414, 676730504, 676717554, 676763590, 676753152, 676732200, 676773014, 676714178, 676700904, 676770772, 676696510, 676793812, 676719644, 676770902, 676759502, 676756336, 676777066, 676757120, 676781184, 676707418, 676708892, 676737552, 676751174, 676733952, 676762258,
676757436, 676742666, 676717616, 676746170, 676763906, 676702456, 676701254, 676794392, 676701166, 676739028, 676725556, 676704150, 676738686, 676723188, 676779762, 676749142, 676775686, 676712814, 676769110, 676749180, 676767206, 676761800, 676719030, 676792314, 676701860,
676704334, 676702920, 676697984, 676751816, 676778702, 676740366, 676724304, 676741970, 676711062, 676764696, 676711156, 676715364, 676701582, 676794458, 676782202, 676734158, 676758880, 676759970, 676719404, 676793342, 676737786, 676741266, 676706008, 676734970, 676721678
